Organism: Olea europaea
Source: MapMan bin assignment (PLAZA 5.0)

Genes assigned to this bin (13):
Oeu001304.1, Oeu002217.1, Oeu014223.1, Oeu019502.1, Oeu020016.1, Oeu030926.1, Oeu031272.1, Oeu034149.1, Oeu038050.1, Oeu044741.1, Oeu052367.1, Oeu052369.1, Oeu064064.1

MapMan bin: Phytohormone action > gibberellin > modification and degradation > gibberellin 2-oxidase (Ga2-Ox)
Identifier: 11.6.3.4
Parent bin: Phytohormone action > gibberellin > modification and degradation
